Ethanolamine degradation in Secundilactobacillus collinoides

Class: Amine and polyamine degradation. Proteins placed by automatic annotation (unreviewed entries).

Member: ethanolamine ammonia-lyase (EC 4.3.1.7). Genes: eutB (TY91_05505, A0A161V6U1), eutC (TY91_05015, A0A161V6Z7), eutC (TY91_05500, A0A161VJH3), eutB (TY91_05020, A0A166HCI2)
  ethanolamine = acetaldehyde + NH4(+) [RHEA:15313]
